Organism: Helianthus annuus
Source: MapMan bin assignment (PLAZA 5.0)

Genes assigned to this bin (1):
- HanXRQChr16g0512771

MapMan bin: Vesicle trafficking > Golgi-ER retrograde trafficking > vesicle tethering > COG tethering complex > component COG7
Identifier: 22.2.3.1.7
Parent bin: Vesicle trafficking > Golgi-ER retrograde trafficking > vesicle tethering > COG tethering complex
